Ubiquinone and other terpenoid-quinone biosynthesis in Lachnospiraceae nov ERR2221369
Subsystem of AGORA2 Lachnospiraceae nov ERR2221369, a genome-scale metabolic model of Lachnospiraceae nov ERR2221369, version 2.01. It holds 14 reactions and 1 gene.
Reactions are grouped by the subsystem they have in other AGORA2 strains.

reaction | equation | compartment | EC | gene rule | PMID
Chorismate pyruvate lyase | chorismate -> 4-hydroxybenzoate + Pyruvate | cytoplasm | 4.1.3.40 | - | -
Hydroxybenzoate octaprenyltransferase | 4-hydroxybenzoate + all-trans-Octaprenyl diphosphate -> 3-Octaprenyl-4-hydroxybenzoate + Diphosphate | cytoplasm | 2.5.1.39 | - | -
Octaprenyl-hydroxybenzoate decarboxylase | 3-Octaprenyl-4-hydroxybenzoate + H+ -> 2-Octaprenylphenol + CO2 | cytoplasm | 4.1.1.- | - | -
2-Octaprenylphenol hydroxylase (anaerobic) | 2-Octaprenylphenol + 2 ATP + 3 H2O + NAD+ -> 2-Octaprenyl-6-hydroxyphenol + 2 ADP + 3 H+ + NADH + 2 phosphate | cytoplasm | - | - | -
2-octaprenyl-6-hydroxyphenol methylase | 2-Octaprenyl-6-hydroxyphenol + S-Adenosyl-L-methionine -> 2-Octaprenyl-6-methoxyphenol + S-Adenosyl-L-homocysteine + H+ | cytoplasm | 2.1.1.222, 2.1.1.64 | - | -
2-octaprenyl-6-methoxyphenol hydroxylase (anaerobic) | 2-Octaprenyl-6-methoxyphenol + 2 ATP + 3 H2O + NAD+ -> 2-Octaprenyl-6-methoxy-1,4-benzoquinol + 2 ADP + 3 H+ + NADH + 2 phosphate | cytoplasm | 1.14.13.- | - | -
2-Octaprenyl-6-methoxy-benzoquinol methylase | 2-Octaprenyl-6-methoxy-1,4-benzoquinol + S-Adenosyl-L-methionine -> 2-Octaprenyl-3-methyl-6-methoxy- 1,4-benzoquinol + S-Adenosyl-L-homocysteine + H+ | cytoplasm | 2.1.1.201 | - | -
2-Octaprenyl-3-methyl-6-methoxy-1,4-benzoquinol hydroxylase (anaerobic) | 2-Octaprenyl-3-methyl-6-methoxy- 1,4-benzoquinol + 2 ATP + 3 H2O + NAD+ -> 2-Octaprenyl-3-methyl-5-hydroxy-6-methoxy-1,4-benzoquinol + 2 ADP + 3 H+ + NADH + 2 phosphate | cytoplasm | 1.14.13.- | - | -
3-Dimethylubiquinonol 3-methyltransferase | 2-Octaprenyl-3-methyl-5-hydroxy-6-methoxy-1,4-benzoquinol + S-Adenosyl-L-methionine -> S-Adenosyl-L-homocysteine + H+ + Ubiquinol-8 | cytoplasm | 2.1.1.64 | - | -
S-adenosylmethione:2-demthylmenaquinone methyltransferase (menaquinone 7), reversed | S-Adenosyl-L-homocysteine + H+ + Menaquinone 7 -> 2-Demethylmenaquinone 7 + S-Adenosyl-L-methionine | cytoplasm | 2.1.1.163 | - | -
1,4-dihydroxy-2-naphthoate polyprenyltransferase | 2-Demethylmenaquinone 7 + CO2 + NADH + Diphosphate -> 1,4-Dihydroxy-2-naphthoate + all-trans-Heptaprenyl diphosphate + NAD+ | cytoplasm | 2.5.1.74 | - | -
1,4-dihydroxy-2-naphthoate octaprenyltransferase | 1,4-Dihydroxy-2-naphthoate + H+ + all-trans-Octaprenyl diphosphate -> 2-Demethylmenaquinol 8 + CO2 + Diphosphate | cytoplasm | 2.5.1.74 | - | -
S-adenosylmethione:2-demthylmenaquinone methyltransferase (menaquinone 8) | 2-Demethylmenaquinone 8 + S-Adenosyl-L-methionine -> S-Adenosyl-L-homocysteine + H+ + Menaquinone 8 | cytoplasm | - | ERR2221369.contigs.RAST.CDS.2545 | -
2-heptaprenyl-1,4-naphthoquinone methyltransferase (EC 2.1.1.163) | S-Adenosyl-L-methionine + Demethylphylloquinone <-> S-Adenosyl-L-homocysteine + H+ + phylloquinone | cytoplasm | 2.1.1.- | ERR2221369.contigs.RAST.CDS.2545 | -